One subsystem of Gut microbiome atlas model msp_1737, a genome-scale metabolic model of Bacteroides stercorirosoris (metagenomic species pangenome msp_1737): 46 reactions.
The model file names no subsystems; reactions are grouped by the subsystem or pathway that their identifiers have in BiGG, VMH, KEGG or MetaCyc, so a group may be only a fragment of its pathway.

1. Acetyl-CoA:carbon-dioxide ligase (ADP-forming), EC 6.4.1.2
   ATP + Acetyl-CoA + H2CO3 ⇌ ADP + Phosphate + H+ + Malonyl-CoA  (cytosol)

2. malonyl-ACP:[acyl-carrier-protein] transferase, EC 2.3.1.0, 2.3.1.39, 2.3.1.85, 2.3.1.86
   Malonyl-CoA + ACP ⇌ CoA + Malonyl-acyl-carrierprotein-  (cytosol)

3. Octanoyl-[acyl-carrier protein]:malonyl-[acyl-carrier-protein], EC 2.3.1.41, 2.3.1.85, 2.3.1.86, 2.3.1.179, 2.3.1.180
   H+ + Octanoyl-ACP + Malonyl-acyl-carrierprotein- → CO2 + 3-oxodecanoyl-acp + ACP  (cytosol)

4. (3R)-3-Hydroxydecanoyl-[acyl-carrier-protein]:NADP+ oxidoreductase, EC 1.1.1.100, 2.3.1.85, 2.3.1.86
   NADPH + H+ + 3-oxodecanoyl-acp → NADP + (R)-3-Hydroxydecanoyl-[acyl-carrier protein]  (cytosol)

5. (3R)-3-Hydroxybutanoyl-[acyl-carrier-protein] hydro-lyase, EC 2.3.1.85, 2.3.1.86, 4.2.1.58, 4.2.1.60, 4.2.1.61
   (R)-3-Hydroxydecanoyl-[acyl-carrier protein] ⇌ H2O + (2E)-Decenoyl-[acp]  (cytosol)

6. Decanoyl-[acyl-carrier protein]:malonyl-CoA, EC 1.3.1.9, 2.3.1.86
   NADH + H+ + (2E)-Decenoyl-[acp] → NAD + Decanoyl-ACP  (cytosol)

7. Decanoyl-[acyl-carrier protein]:malonyl-[acyl-carrier-protein], EC 2.3.1.41, 2.3.1.85, 2.3.1.86, 2.3.1.179, 2.3.1.180
   H+ + Decanoyl-ACP + Malonyl-acyl-carrierprotein- → CO2 + 3-oxododecanoyl-acp + ACP  (cytosol)

8. (3R)-3-Hydroxydodecanoyl-[acyl-carrier-protein]:NADP+ oxidoreductase, EC 1.1.1.100, 2.3.1.85, 2.3.1.86
   NADPH + H+ + 3-oxododecanoyl-acp → NADP + D-3-Hydroxydodecanoyl-[acp]  (cytosol)

9. (3R)-3-Hydroxybutanoyl-[acyl-carrier-protein] hydro-lyase, EC 2.3.1.85, 2.3.1.86, 4.2.1.58, 4.2.1.60, 4.2.1.61
   D-3-Hydroxydodecanoyl-[acp] ⇌ H2O + (2E)-Dodecenoyl-[acp]  (cytosol)

10. Dodecanoyl-[acyl-carrier protein]:malonyl-CoA, EC 1.3.1.9, 2.3.1.86
   NADH + H+ + (2E)-Dodecenoyl-[acp] → NAD + Dodecanoyl-ACP  (cytosol)

11. dodecanoyl-[acyl-carrier-protein]:malonyl-[acyl-carrier-protein], EC 2.3.1.41, 2.3.1.85, 2.3.1.86, 2.3.1.179, 2.3.1.180
   H+ + Dodecanoyl-ACP + Malonyl-acyl-carrierprotein- → CO2 + 3-oxotetradecanoyl-acp + ACP  (cytosol)

12. (3R)-3-Hydroxytetradecanoyl-[acyl-carrier-protein]:NADP+, EC 1.1.1.100, 2.3.1.85, 2.3.1.86
   NADPH + H+ + 3-oxotetradecanoyl-acp → NADP + HMA  (cytosol)

13. (3R)-3-Hydroxypalmitoyl-[acyl-carrier-protein] hydro-lyase, EC 2.3.1.85, 2.3.1.86, 4.2.1.61
   HMA ⇌ H2O + (2E)-Tetradecenoyl-[acp]  (cytosol)

14. Tetradecanoyl-[acyl-carrier protein]:malonyl-CoA, EC 1.3.1.9, 2.3.1.86
   NADH + H+ + (2E)-Tetradecenoyl-[acp] → NAD + Myristoyl-ACP  (cytosol)

15. Tetradecanoyl-[acyl-carrier protein]:malonyl-[acyl-carrier-protein], EC 2.3.1.41, 2.3.1.85, 2.3.1.86, 2.3.1.179, 2.3.1.180
   H+ + Myristoyl-ACP + Malonyl-acyl-carrierprotein- → CO2 + 3-oxohexadecanoyl-acp + ACP  (cytosol)

16. (3R)-3-Hydroxypalmitoyl-[acyl-carrier-protein]:NADP+ oxidoreductase, EC 1.1.1.100, 2.3.1.85, 2.3.1.86
   NADPH + H+ + 3-oxohexadecanoyl-acp → NADP + R-3-hydroxypalmitoyl-acyl-carrierprotein-  (cytosol)

17. (3R)-3-Hydroxypalmitoyl-[acyl-carrier-protein] hydro-lyase, EC 2.3.1.85, 2.3.1.86, 4.2.1.61
   R-3-hydroxypalmitoyl-acyl-carrierprotein- ⇌ H2O + (2E)-Hexadecenoyl-[acp]  (cytosol)

18. Hexadecanoyl-[acyl-carrier protein]:malonyl-CoA, EC 1.3.1.9, 2.3.1.86
   NADH + H+ + (2E)-Hexadecenoyl-[acp] → NAD + hexadecanoyl-acp  (cytosol)

19. Hexadecanoyl-[acyl-carrier protein:malonyl-CoA, EC 1.3.1.10, 2.3.1.85
   NADPH + H+ + (2E)-Hexadecenoyl-[acp] → NADP + hexadecanoyl-acp  (cytosol)

20. Tetradecanoyl-[acyl-carrier protein]:malonyl-CoA, EC 1.3.1.10, 2.3.1.85
   NADPH + H+ + (2E)-Tetradecenoyl-[acp] → NADP + Myristoyl-ACP  (cytosol)

21. Dodecanoyl-[acyl-carrier-protein] hydrolase, EC 3.1.2.21, 3.1.2.14
   H2O + Dodecanoyl-ACP → H+ + ddca + ACP  (cytosol)

22. Dodecanoyl-[acyl-carrier protein]: malonyl-CoA, EC 1.3.1.10, 2.3.1.85
   NADPH + H+ + (2E)-Dodecenoyl-[acp] → NADP + Dodecanoyl-ACP  (cytosol)

23. fatty-acyl-ACP hydrolase, EC 3.1.2.14, 3.1.2.-
   H2O + Decanoyl-ACP → H+ + Decanoate + ACP  (cytosol)

24. Decanoyl-[acyl-carrier protein]:malonyl-CoA, EC 1.3.1.10, 2.3.1.85
   NADPH + H+ + (2E)-Decenoyl-[acp] → NADP + Decanoyl-ACP  (cytosol)

25. butyryl-[acyl-carrier protein]:malonyl-[acyl-carrier-protein], EC 2.3.1.41, 2.3.1.85, 2.3.1.86, 2.3.1.179, 2.3.1.180
   H+ + Butyryl-ACP + Malonyl-acyl-carrierprotein- → CO2 + 3-Oxohexanoyl-[acp] + ACP  (cytosol)

26. (3R)-3-Hydroxyhexanoyl-[acyl-carrier-protein]:NADP+ oxidoreductase, EC 1.1.1.100, 2.3.1.85, 2.3.1.86
   NADPH + H+ + 3-Oxohexanoyl-[acp] → NADP + D-3-Hydroxyhexanoyl-[acp]  (cytosol)

27. (3R)-3-Hydroxybutanoyl-[acyl-carrier-protein] hydro-lyase, EC 2.3.1.85, 2.3.1.86, 4.2.1.58
   D-3-Hydroxyhexanoyl-[acp] ⇌ H2O + (2E)-Hexenoyl-[acp]  (cytosol)

28. Hexanoyl-[acyl-carrier protein]:malonyl-CoA, EC 1.3.1.9, 2.3.1.86
   NADH + H+ + (2E)-Hexenoyl-[acp] → NAD + Hexanoyl-ACP  (cytosol)

29. hexanoyl-[acyl-carrier protein]:malonyl-[acyl-carrier-protein], EC 2.3.1.41, 2.3.1.85, 2.3.1.86, 2.3.1.179, 2.3.1.180
   H+ + Hexanoyl-ACP + Malonyl-acyl-carrierprotein- → CO2 + 3-oxooctanoyl-acp + ACP  (cytosol)

30. (3R)-3-Hydroxyoctanoyl-[acyl-carrier-protein]:NADP+ oxidoreductase, EC 1.1.1.100, 2.3.1.85, 2.3.1.86
   NADPH + H+ + 3-oxooctanoyl-acp → NADP + (R)-3-Hydroxyoctanoyl-[acyl-carrier protein]  (cytosol)

31. (3R)-3-Hydroxybutanoyl-[acyl-carrier-protein] hydro-lyase, EC 2.3.1.85, 2.3.1.86, 4.2.1.58, 4.2.1.59, 4.2.1.61
   (R)-3-Hydroxyoctanoyl-[acyl-carrier protein] ⇌ H2O + (2E)-Octenoyl-[acp]  (cytosol)

32. Octanoyl-[acyl-carrier protein]:malonyl-CoA, EC 1.3.1.9, 2.3.1.86
   NADH + H+ + (2E)-Octenoyl-[acp] → NAD + Octanoyl-ACP  (cytosol)

33. fatty-acyl-ACP hydrolase, EC 3.1.2.14, 3.1.2.-
   H2O + Octanoyl-ACP → H+ + octanoate + ACP  (cytosol)

34. Octanoyl-[acyl-carrier protein]:malonyl-CoA, EC 1.3.1.10, 2.3.1.85
   NADPH + H+ + (2E)-Octenoyl-[acp] → NADP + Octanoyl-ACP  (cytosol)

35. Hexanoyl-[acyl-carrier protein]:oxoacyl- and enoyl-reducing and, EC 1.3.1.10, 2.3.1.85
   NADPH + H+ + (2E)-Hexenoyl-[acp] → NADP + Hexanoyl-ACP  (cytosol)

36. Acyl-[acyl-carrier-protein]:malonyl-[acyl-carrier-protein], EC 2.3.1.41, 2.3.1.85, 2.3.1.86, 2.3.1.179, 2.3.1.180
   H+ + Malonyl-acyl-carrierprotein- + Acetyl-ACP → CO2 + Acetoacetyl-ACP + ACP  (cytosol)

37. (3R)-3-Hydroxybutanoyl-[acyl-carrier protein]:NADP+ oxidoreductase, EC 1.1.1.100, 2.3.1.85, 2.3.1.86
   NADP + (R)-3-Hydroxybutanoyl-[acyl-carrier protein] ⇌ NADPH + H+ + Acetoacetyl-ACP  (cytosol)

38. Palmitate:CoA ligase (AMP-forming), EC 6.2.1.3
   ATP + CoA + H+ + Palmitate → PPi + AMP + Palmitoyl-CoA  (cytosol)

39. (3R)-3-Hydroxybutanoyl-[acyl-carrier-protein] hydro-lyase, EC 4.2.1.58
   (R)-3-Hydroxybutanoyl-[acyl-carrier protein] ⇌ H2O + But-2-enoyl-[acyl-carrier protein]  (cytosol)

40. Butyryl-[acyl-carrier protein]:malonyl-CoA, EC 1.3.1.9, 2.3.1.86
   NADH + H+ + But-2-enoyl-[acyl-carrier protein] → NAD + Butyryl-ACP  (cytosol)

41. Butyryl-[acyl-carrier protein]:malonyl-CoA, EC 1.3.1.10
   NADPH + H+ + But-2-enoyl-[acyl-carrier protein] → NADP + Butyryl-ACP  (cytosol)

42. Oleoyl-[acyl-carrier-protein] hydrolase, EC 3.1.2.14
   H2O + Octadecenoyl-ACP → H+ + Oleate + ACP  (cytosol)

43. 3oxoacyl-acp reductase (c18:0), EC 1.1.1.100
   NADPH + H+ + 3-Oxostearoyl-[acp] → NADP + 3-Hydroxystearoyl-[acp]  (cytosol)

44. 3hydroxyacyl-acp dehydratase (c18:0), EC 4.2.1.-
   H2O + (2E)-Octadecenoyl-[acp] → 3-Hydroxystearoyl-[acp]  (cytosol)

45. rxn07579, EC 1.3.1.-
   NADH + H+ + (2E)-Octadecenoyl-[acp] → NAD + Stearoyl-[acyl-carrier protein]  (cytosol)

46. fatty-acyl-ACP hydrolase, EC 3.1.2.14
   H2O + Octadecanoyl-ACP → H+ + ocdca + ACP  (cytosol)

Subsystem: Fatty acid biosynthesis